Pathway: Progesterone-mediated oocyte maturation - Pelecanus crispus (Dalmatian pelican)
KEGG pathway pcri04914
Organism: Pelecanus crispus (Dalmatian pelican) (Eukaryotes > Animals > Birds > other Neoaves)
The steps and any description are KEGG's general ones. This genome's genes are matched to them by orthology.
Class: Organismal Systems > Endocrine system

## Interactions and regulation (reference wiring, genes placed by orthology)
  Key: -> activation, -| inhibition, => induced expression, =| repressed expression, --- binding, -+- dissociation, ..> indirect effect, -/- lost interaction, ... state change.
  SPDYA -> CDK1
  GNAI3/GNAI1 -| ADCY2 group (ADCY2, ADCY5, ADCY7, ADCY8, ADCY9)
  ADCY2 group is linked to PRKACB via 3',5'-Cyclic AMP
  AURKA -> CPEB4/CPEB1/CPEB3 (phosphorylation)
  HSP90AA1/HSP90AB1 -> MOS
  MOS -> MAP2K1 (phosphorylation)
  MAP2K1 -> MAPK1 (phosphorylation)
  MAPK1 -> RPS6KA3 group (RPS6KA3, RPS6KA1, 104025560 [RPS6KA], 104035877 [RPS6KA]) (phosphorylation)
  RPS6KA3 group -> BUB1 (phosphorylation)
  BUB1 ..> MAD2L1/MAD2L2
  MAD2L1/MAD2L2 -| FZR1
  FZR1 ..> ANAPC2 group (ANAPC2, CDC27, ANAPC4, ANAPC5, CDC16, ANAPC7, CDC23, ANAPC10, ANAPC13, ANAPC16)
  PLK1 -> CDC25A (phosphorylation)
  CDC25A -> CDK1 (dephosphorylation)
  INS -> IGF1R
  IGF1R ..> PIK3R3 group (PIK3R3, PIK3R1, PIK3CB, PIK3CA, PIK3CD); KRAS
  PIK3R3 group is linked to AKT1/AKT3 via Phosphatidylinositol-3,4,5-trisphosphate/1-Phosphatidyl-1D-myo-inositol 3,4-bisphosphate
  AKT1/AKT3 -> PDE3B (phosphorylation)
  KRAS -> BRAF/RAF1
  IGF1 -> IGF1R
  CCNB1 --- CDK1

## Genes
  PIK3R3 (104027580): LOW QUALITY PROTEIN: phosphatidylinositol 3-kinase regulatory subunit gamma [K02649]
  PIK3R1 (104038243): phosphatidylinositol 3-kinase regulatory subunit alpha isoform X1 [K02649]
  PIK3CB (104032071): phosphatidylinositol 4,5-bisphosphate 3-kinase catalytic subunit beta isoform [K00922; EC 2.7.1.153]
  PIK3CA (104032835): phosphatidylinositol 4,5-bisphosphate 3-kinase catalytic subunit alpha isoform [K00922; EC 2.7.1.153]
  PIK3CD (104033091): phosphatidylinositol 4,5-bisphosphate 3-kinase catalytic subunit delta isoform [K00922; EC 2.7.1.153]
  MAPK9 (104028500): mitogen-activated protein kinase 9 isoform X1 [K04440; EC 2.7.11.24]
  MAPK8 (104029380): mitogen-activated protein kinase 8 [K04440; EC 2.7.11.24]
  MAPK10 (104034219): mitogen-activated protein kinase 10-like [K04440; EC 2.7.11.24]
  104034464: mitogen-activated protein kinase 10-like [K04440; EC 2.7.11.24]
  MAPK11 (104025822): mitogen-activated protein kinase 11-like [K04441; EC 2.7.11.24]
  MAPK12 (104027053): mitogen-activated protein kinase 12 [K04441; EC 2.7.11.24]
  MAPK13 (104038309): mitogen-activated protein kinase 13 [K04441; EC 2.7.11.24]
  MAPK14 (104038310): mitogen-activated protein kinase 14 [K04441; EC 2.7.11.24]
  GNAI3 (104025445): guanine nucleotide-binding protein G(k) subunit alpha [K04630]
  GNAI1 (104038763): guanine nucleotide-binding protein G(i) subunit alpha-1 [K04630]
  ADCY2 (104031366): adenylate cyclase type 2 [K08042; EC 4.6.1.1]
  ADCY5 (104024554): adenylate cyclase type 5 [K08045; EC 4.6.1.1]
  ADCY7 (104031527): adenylate cyclase type 7 [K08047; EC 4.6.1.1]
  ADCY8 (104028976): adenylate cyclase type 8 [K08048; EC 4.6.1.1]
  ADCY9 (104028600): adenylate cyclase type 9 [K08049; EC 4.6.1.1]
  PRKACB (104025625): cAMP-dependent protein kinase catalytic subunit beta-like [K04345; EC 2.7.11.11]
  AURKA (104025770): LOW QUALITY PROTEIN: aurora kinase A [K11481; EC 2.7.11.1]
  CPEB4 (104030856): cytoplasmic polyadenylation element-binding protein 4 [K02602]
  CPEB1 (104037414): cytoplasmic polyadenylation element-binding protein 1 isoform X1 [K02602]
  CPEB3 (104037922): cytoplasmic polyadenylation element-binding protein 3 [K02602]
  SPDYA (104025347): speedy protein A [K08694]
  CDK1 (104032603): cyclin-dependent kinase 1 isoform X1 [K02087; EC 2.7.11.22, 2.7.11.23]
  CCNA2 (104025767): cyclin-A2 [K06627]
  CCNA1 (104029418): cyclin-A1 [K06627]
  MOS (104030997): proto-oncogene serine/threonine-protein kinase mos [K04367; EC 2.7.11.1]
  HSP90AA1 (104024957): heat shock protein HSP 90-alpha [K04079]
  HSP90AB1 (104037911): heat shock protein HSP 90-beta [K04079]
  MAP2K1 (104025495): dual specificity mitogen-activated protein kinase kinase 1 [K04368; EC 2.7.12.2]
  MAPK1 (104038181): mitogen-activated protein kinase 1 [K04371; EC 2.7.11.24]
  104025560: ribosomal protein S6 kinase alpha-6-like [K04373; EC 2.7.11.1]
  104035877: ribosomal protein S6 kinase alpha-2 [K04373; EC 2.7.11.1]
  RPS6KA3 (104037263): ribosomal protein S6 kinase alpha-3 isoform X1 [K04373; EC 2.7.11.1]
  RPS6KA1 (104039223): ribosomal protein S6 kinase 2 alpha [K04373; EC 2.7.11.1]
  CCNB1 (104024662): G2/mitotic-specific cyclin-B1 [K05868]
  CCNB2 (104026259): G2/mitotic-specific cyclin-B2 [K21770]
  CCNB3 (104035264): G2/mitotic-specific cyclin-B3 [K21771]
  STK10 (104029906): serine/threonine-protein kinase 10 [K08837; EC 2.7.11.1]
  PLK1 (104025047): serine/threonine-protein kinase PLK1 [K06631; EC 2.7.11.21]
  CDC25A (104024426): M-phase inducer phosphatase 1 [K06645; EC 3.1.3.48]
  INS (104029162): insulin [K04526]
  IGF1 (104034140): insulin-like growth factor I [K05459]
  IGF1R (104034958): insulin-like growth factor 1 receptor [K05087; EC 2.7.10.1]
  AKT1 (104030418): RAC-alpha serine/threonine-protein kinase [K04456; EC 2.7.11.1]
  AKT3 (104032465): RAC-gamma serine/threonine-protein kinase isoform X1 [K04456; EC 2.7.11.1]
  PDE3B (104030892): LOW QUALITY PROTEIN: cGMP-inhibited 3',5'-cyclic phosphodiesterase B [K13296; EC 3.1.4.17]
  KRAS (104038803): GTPase KRas isoform X1 [K07827]
  BRAF (104024649): serine/threonine-protein kinase B-raf [K04365; EC 2.7.11.1]
  RAF1 (104038505): RAF proto-oncogene serine/threonine-protein kinase [K04366; EC 2.7.11.1]
  BUB1 (104033927): mitotic checkpoint serine/threonine-protein kinase BUB1 [K02178; EC 2.7.11.1]
  MAD2L1 (104024952): mitotic spindle assembly checkpoint protein MAD2A [K02537]
  MAD2L2 (104025402): mitotic spindle assembly checkpoint protein MAD2B [K13728]
  FZR1 (104030533): fizzy-related protein homolog [K03364]
  ANAPC2 (104030928): anaphase-promoting complex subunit 2 [K03349]
  CDC27 (104027203): cell division cycle protein 27 homolog [K03350]
  ANAPC4 (104023840): anaphase-promoting complex subunit 4 [K03351]
  ANAPC5 (104028775): anaphase-promoting complex subunit 5 isoform X1 [K03352]
  CDC16 (104024734): cell division cycle protein 16 homolog [K03353]
  ANAPC7 (104035737): anaphase-promoting complex subunit 7 [K03354]
  CDC23 (104034019): cell division cycle protein 23 homolog [K03355]
  ANAPC10 (104032735): anaphase-promoting complex subunit 10 [K03357]
  ANAPC13 (104023739): anaphase-promoting complex subunit 13 [K12456]
  ANAPC16 (104026534): anaphase-promoting complex subunit 16 isoform X1 [K25229]
